Lipid A biosynthesis in Arachidicoccus soli KIS59-12

Genome GCF_003600625.1 (Bacteroidota); 9 of 9 orthologous groups present.

- LpxA, Acyl-[acyl carrier protein]--UDP-N-acetylglucosamine O-acyltransferase (COG1043; EC 2.3.1.129): D6B99_RS00380 (WP_119983993.1, 267 aa)
- LpxC, UDP-3-O-acyl-N-acetylglucosamine deacetylase (COG0774; EC 3.5.1.108): D6B99_RS14540 (WP_119989730.1, 468 aa)
- LpxD, UDP-3-O-[3-hydroxymyristoyl] glucosamine N-acyltransferase (COG1044; EC 2.3.1.191): D6B99_RS03835 (WP_119985273.1, 316 aa), D6B99_RS14535 (WP_119989728.1, 346 aa)
- LpxB, Lipid A disaccharide synthetase (COG0763; EC 2.4.1.182): D6B99_RS05565 (WP_119985908.1, 370 aa)
- LpxK, Tetraacyldisaccharide-1-P 4'-kinase (Lipid A 4'-kinase) (COG1663; EC 2.7.1.130): D6B99_RS03210 (WP_119985019.1, 355 aa)
- KdsA, 3-deoxy-D-manno-octulosonic acid (KDO) 8-phosphate synthase (COG2877; EC 2.5.1.55): D6B99_RS06040 (WP_119986080.1, 275 aa)
- KdsB, CMP-2-keto-3-deoxyoctulosonic acid synthetase (COG1212; EC 2.7.7.38): D6B99_RS03345 (WP_119985072.1, 240 aa)
- KdtA, 3-deoxy-D-manno-octulosonic-acid transferase (COG1519; EC 2.4.99.12;EC 2.4.99.13): D6B99_RS04115 (WP_119985380.1, 416 aa)
- LpxP, Palmitoleoyl-ACP: Kdo2-lipid-IV acyltransferase (COG1560; EC 2.3.1.242): D6B99_RS04995 (WP_119985696.1, 294 aa)
